Organism: Vanilla planifolia
Source: MapMan bin assignment (PLAZA 5.0)

Ubc13-Uev1 conjugating E2 complex (7):
HPP92_002736 HPP92_009406 HPP92_009432 HPP92_015399 HPP92_018119 HPP92_026997 HPP92_028479

Ligating E3 (7):
HPP92_012754, HPP92_011585, HPP92_016133, HPP92_027103, HPP92_021405, HPP92_021442, HPP92_016132

MapMan bin: Protein homeostasis > ubiquitin-proteasome system > ubiquitin-fold protein conjugation > ubiquitin conjugation (ubiquitylation) > polyubiquitination
Identifier: 19.2.2.1.5
Parent bin: Protein homeostasis > ubiquitin-proteasome system > ubiquitin-fold protein conjugation > ubiquitin conjugation (ubiquitylation)
Child terms with annotated genes: Protein homeostasis > ubiquitin-proteasome system > ubiquitin-fold protein conjugation > ubiquitin conjugation (ubiquitylation) > polyubiquitination > Ubc13-Uev1 conjugating E2 complex (7); Protein homeostasis > ubiquitin-proteasome system > ubiquitin-fold protein conjugation > ubiquitin conjugation (ubiquitylation) > polyubiquitination > ligating E3 protein (RGLG) (7)
